L-methionine biosynthesis via de novo pathway in Pseudarthrobacter siccitolerans

Class: Amino-acid biosynthesis. Proteins placed by automatic annotation (unreviewed entries).

Sub-pathway: L-homocysteine from O-succinyl-L-homoserine
Step 1 of 1. Genes: metZ (ARTSIC4J27_95, A0A024GXG4)
  O-succinyl-L-homoserine + hydrogen sulfide = L-homocysteine + succinate [RHEA:27826]

Sub-pathway: L-homoserine from L-aspartate
Step 1 of 3: aspartate kinase (EC 2.7.2.4). Genes: lysC (ARTSIC4J27_3620, A0A024H6V2)
  L-aspartate + ATP = 4-phospho-L-aspartate + ADP [RHEA:23776]
Step 2 of 3: aspartate-semialdehyde dehydrogenase (EC 1.2.1.11). Genes: asd (ARTSIC4J27_1192, A0A024H0G0)
  L-aspartate 4-semialdehyde + phosphate + NADP(+) = 4-phospho-L-aspartate + NADPH + H(+) [RHEA:24284]
Step 3 of 3: homoserine dehydrogenase (EC 1.1.1.3). Genes: hom (ARTSIC4J27_1574, A0A024H1L2)
  L-homoserine + NAD(+) = L-aspartate 4-semialdehyde + NADH + H(+) [RHEA:15757]
  L-homoserine + NADP(+) = L-aspartate 4-semialdehyde + NADPH + H(+) [RHEA:15761]

Sub-pathway: L-methionine from L-homocysteine (MetE route)
Step 1 of 1: 5-methyltetrahydropteroyltriglutamate--homocysteine S-methyltransferase (EC 2.1.1.14). Genes: metE (ARTSIC4J27_1835, A0A024H111)
  5-methyltetrahydropteroyltri-L-glutamate + L-homocysteine = tetrahydropteroyltri-L-glutamate + L-methionine [RHEA:21196]

Sub-pathway: L-methionine from L-homocysteine (MetH route)
Step 1 of 1: methionine synthase (EC 2.1.1.13). Genes: metH (ARTSIC4J27_352, A0A024GY79)
  (6S)-5-methyl-5,6,7,8-tetrahydrofolate + L-homocysteine = (6S)-5,6,7,8-tetrahydrofolate + L-methionine [RHEA:11172]

Sub-pathway: O-acetyl-L-homoserine from L-homoserine
Step 1 of 1: homoserine O-acetyltransferase (EC 2.3.1.31). Genes: metX (ARTSIC4J27_2857, A0A024H566)
  L-homoserine + acetyl-CoA = O-acetyl-L-homoserine + CoA [RHEA:13701]
